GDP-alpha-D-mannose biosynthesis in Mytilus edulis

Class: Nucleotide-sugar biosynthesis. Proteins placed by automatic annotation (unreviewed entries).

Sub-pathway: alpha-D-mannose 1-phosphate from D-fructose 6-phosphate
Step 1 of 2: mannose-6-phosphate isomerase (EC 5.3.1.8). Genes: MPI-A (A8DS30), MPI-B (A8DS32)
  D-mannose 6-phosphate = D-fructose 6-phosphate [RHEA:12356]
